# Nucleotide metabolism > pyrimidines > phosphotransfers > plastidial UMP kinase (PUMPKIN)

Organism: Sequoiadendron giganteum
Source: MapMan bin assignment (PLAZA 5.0)

Genes assigned to this bin (2):
- SEGI_21159
- SEGI_30260

Identifier: 6.2.3.2
Parent bin: Nucleotide metabolism > pyrimidines > phosphotransfers
